Organism: Homo sapiens

Components:
HNRNPK (Heterogeneous nuclear ribonucleoprotein K, UniProt P61978)
ILF3 (Interleukin enhancer-binding factor 3, UniProt Q12906)
ELAVL1 (ELAV-like protein 1, UniProt Q15717)
HNRNPUL1 (Heterogeneous nuclear ribonucleoprotein U-like protein 1, UniProt Q9BUJ2)

hu.MAP: huMAP3_08264.1
Evidence: machine learning method evidence used in automatic assertion (ECO:0008004)

Complex: Predicted complex ELAVL1-HNRNPK-HNRNPUL1-ILF3
Complex Portal accession: CPX-21652